Anaplerotic Reactions in Solimonas aquatica DSM 25927
Subsystem of EMBL GEMs Solimonas aquatica DSM 25927, a genome-scale metabolic model of Solimonas aquatica DSM 25927. It holds 8 reactions and 9 genes.
The model file names no subsystems; reactions are grouped by the subsystem or pathway that their identifiers have in BiGG, VMH, KEGG or MetaCyc, so a group may be only a fragment of its pathway.

reaction | equation | compartment | EC | gene rule | PMID
Isocitrate lyase | Isocitrate => Glyoxylate + Succinate | cytosol | 4.1.3.1 | WP_093286971.1 | -
Malate synthase | Acetyl-CoA + Glyoxylate + H2O => CoA + H+ + L-Malate | cytosol | 2.3.3.9 | WP_093288020.1 | -
Malic enzyme (NAD) | L-Malate + NAD+ => CO2 + NADH + Pyruvate | cytosol | 1.1.1.39 | WP_093287802.1 | -
Malic enzyme (NADP) | L-Malate + NADP+ => CO2 + NADPH + Pyruvate | cytosol | 1.1.1.40 | WP_093287802.1 or WP_093289198.1 | -
Inorganic diphosphatase | H2O + Diphosphate => H+ + 2 Phosphate | cytosol | 3.6.1.1 | WP_093281258.1 or WP_093282092.1 or WP_093284228.1 | -
Inorganic triphosphatase | H2O + Inorganic triphosphate => H+ + Phosphate + Diphosphate | cytosol | 3.6.1.25 | WP_093281258.1 or WP_093284228.1 | -
Phosphoenolpyruvate carboxylase | CO2 + H2O + Phosphoenolpyruvate => H+ + Oxaloacetate + Phosphate | cytosol | 4.1.1.31 | WP_093282202.1 | -
Phosphoenolpyruvate carboxykinase | ATP + Oxaloacetate => ADP + CO2 + Phosphoenolpyruvate | cytosol | 4.1.1.49 | WP_093287006.1 | -

Genes: WP_093286971.1, WP_093288020.1, WP_093287802.1, WP_093289198.1, WP_093281258.1, WP_093282092.1, WP_093284228.1, WP_093282202.1, WP_093287006.1